A KEGG organism pathway
Organism: Pistricoccus aurantiacus (Prokaryotes > Bacteria > other Gammaproteobacteria > Pistricoccus)
Derived from the reference map by orthology, which does not show that the pathway is active here.

## Reaction sequence 1
1. 5-(2-Hydroxyethyl)-4-methylthiazole => 4-Methyl-5-(2-phosphooxyethyl)thiazole. ATP + 5-(2-Hydroxyethyl)-4-methylthiazole <=> ADP + 4-Methyl-5-(2-phosphooxyethyl)thiazole (R04448, EC 2.7.1.50). Catalysed by hydroxyethylthiazole kinase: thiM (FGL86_03125).
2. New starting compound: 4-Amino-5-hydroxymethyl-2-methylpyrimidine => 4-Amino-2-methyl-5-(phosphooxymethyl)pyrimidine. ATP + 4-Amino-5-hydroxymethyl-2-methylpyrimidine <=> ADP + 4-Amino-2-methyl-5-(phosphooxymethyl)pyrimidine (R03471, EC 2.7.1.49). Catalysed by hydroxymethylpyrimidine/phosphomethylpyrimidine kinase: FGL86_04200, thiD (FGL86_04960).
3. 4-Amino-2-methyl-5-(phosphooxymethyl)pyrimidine => 4-Amino-5-hydroxymethyl-2-methylpyrimidine diphosphate. ATP + 4-Amino-2-methyl-5-(phosphooxymethyl)pyrimidine <=> ADP + 4-Amino-5-hydroxymethyl-2-methylpyrimidine diphosphate (R04509, EC 2.7.4.7). Catalysed by hydroxymethylpyrimidine/phosphomethylpyrimidine kinase: FGL86_04200, thiD.
4. 4-Amino-5-hydroxymethyl-2-methylpyrimidine diphosphate + 4-Methyl-5-(2-phosphooxyethyl)thiazole => Thiamin monophosphate. 4-Amino-5-hydroxymethyl-2-methylpyrimidine diphosphate + 4-Methyl-5-(2-phosphooxyethyl)thiazole <=> Diphosphate + Thiamin monophosphate (R03223, EC 2.5.1.3). Catalysed by thiamine-phosphate pyrophosphorylase: thiE (FGL86_03130).

## Reaction sequence 2 (genes listed for only part of it)
1. Sulfur-carrier protein => Adenylyl-[sulfur-carrier protein]. Reaction R07459. No gene is listed for this step.
2. Adenylyl-[sulfur-carrier protein] => Thiocarboxy-[sulfur-carrier protein]. Reaction R07461. No gene is listed for this step.
3. New starting compound: Glycine => Iminoglycine. Glycine + Oxygen <=> Iminoglycine + Hydrogen peroxide (R07463, EC 1.4.3.19). Catalysed by glycine oxidase: thiO (FGL86_00040).
4. 1-Deoxy-D-xylulose 5-phosphate + Iminoglycine + Thiocarboxy-[sulfur-carrier protein] => 2-[(2R,5Z)-2-Carboxy-4-methylthiazol-5(2H)-ylidene]ethyl phosphate. 1-Deoxy-D-xylulose 5-phosphate + Iminoglycine + Thiocarboxy-[sulfur-carrier protein] <=> 2-[(2R,5Z)-2-Carboxy-4-methylthiazol-5(2H)-ylidene]ethyl phosphate + Sulfur-carrier protein + 2 H2O (R10247, EC 2.8.1.10). Catalysed by thiazole synthase: FGL86_04890.
5. 2-[(2R,5Z)-2-Carboxy-4-methylthiazol-5(2H)-ylidene]ethyl phosphate => 2-(2-Carboxy-4-methylthiazol-5-yl)ethyl phosphate. Reaction R09977. No gene is listed for this step.
6. New starting compound: Aminoimidazole ribotide => 4-Amino-2-methyl-5-(phosphooxymethyl)pyrimidine. Reaction R03472. No gene is listed for this step.
7. 4-Amino-2-methyl-5-(phosphooxymethyl)pyrimidine => 4-Amino-5-hydroxymethyl-2-methylpyrimidine diphosphate. Reaction R04509 (FGL86_04200, thiD), as in step 3 of reaction sequence 1.
8. 4-Amino-5-hydroxymethyl-2-methylpyrimidine diphosphate + 2-(2-Carboxy-4-methylthiazol-5-yl)ethyl phosphate => Thiamin monophosphate. 4-Amino-5-hydroxymethyl-2-methylpyrimidine diphosphate + 2-(2-Carboxy-4-methylthiazol-5-yl)ethyl phosphate <=> Thiamin monophosphate + Diphosphate + CO2 (R10712, EC 2.5.1.3). Catalysed by thiamine-phosphate pyrophosphorylase: thiE.
9. Thiamin monophosphate => Thiamin diphosphate. ATP + Thiamin monophosphate <=> ADP + Thiamin diphosphate (R00617, EC 2.7.4.16). Catalysed by thiamine-monophosphate kinase: thiL (FGL86_08905).

## Further reactions
- Thiamin monophosphate => Thiamine. Thiamin monophosphate + H2O <=> Thiamine + Orthophosphate (R02135, EC 3.1.3.100). Catalysed by ribosome biogenesis GTPase / thiamine phosphate phosphatase: rsgA (FGL86_16410).
- Thiamin diphosphate => Thiamin monophosphate. Thiamin diphosphate + H2O <=> Thiamin monophosphate + Orthophosphate (R00615, EC 3.6.1.-). Catalysed by ribosome biogenesis GTPase / thiamine phosphate phosphatase: rsgA.
- Thiamin diphosphate => Thiamin triphosphate. Thiamin diphosphate + ADP <=> Thiamin triphosphate + AMP (R11319, EC 2.7.4.3). Catalysed by adenylate kinase: FGL86_08040.
- Thiamine => 4-Amino-5-hydroxymethyl-2-methylpyrimidine + 5-(2-Hydroxyethyl)-4-methylthiazole. Thiamine + H2O <=> 4-Amino-5-hydroxymethyl-2-methylpyrimidine + 5-(2-Hydroxyethyl)-4-methylthiazole + H+ (R02133, EC 3.5.99.2). Catalysed by thiaminase (transcriptional activator TenA): FGL86_00535, tenA (FGL86_09900).
- 4-Amino-5-aminomethyl-2-methylpyrimidine => 4-Amino-5-hydroxymethyl-2-methylpyrimidine. 4-Amino-5-aminomethyl-2-methylpyrimidine + H2O <=> 4-Amino-5-hydroxymethyl-2-methylpyrimidine + Ammonia (R09993, EC 3.5.99.2). Catalysed by thiaminase (transcriptional activator TenA): FGL86_00535, tenA.
- D-Glyceraldehyde 3-phosphate + Pyruvate => 1-Deoxy-D-xylulose 5-phosphate. Pyruvate + D-Glyceraldehyde 3-phosphate <=> 1-Deoxy-D-xylulose 5-phosphate + CO2 (R05636, EC 2.2.1.7). Catalysed by 1-deoxy-D-xylulose-5-phosphate synthase: FGL86_04680.
- [Enzyme]-cysteine + L-Cysteine => [Enzyme]-S-sulfanylcysteine. [Enzyme]-cysteine + L-Cysteine <=> [Enzyme]-S-sulfanylcysteine + L-Alanine (R07460, EC 2.8.1.7). Catalysed by cysteine desulfurase: FGL86_01050.

The pathway described above: Thiamine metabolism - Pistricoccus aurantiacus
KEGG pathway paur00730
Class: Metabolism > Metabolism of cofactors and vitamins

## Modules complete in this genome
- Thiamine salvage pathway, HMP/HET => TMP (M00899)
